Organism: Lachnospira eligens ATCC 27750. Proteins placed by automatic annotation (unreviewed entries).

Sub-pathway: (S)-tetrahydrodipicolinate from L-aspartate
Step 1 of 4: aspartate kinase (EC 2.7.2.4). Genes: EUBELI_00371 (C4Z302)
  L-aspartate + ATP = 4-phospho-L-aspartate + ADP [RHEA:23776]
Step 3 of 4: 4-hydroxy-tetrahydrodipicolinate synthase (EC 4.3.3.7). Genes: dapA (EUBELI_01589, C4Z2K5)
  L-aspartate 4-semialdehyde + pyruvate = (2S,4S)-4-hydroxy-2,3,4,5-tetrahydrodipicolinate + H2O + H(+) [RHEA:34171]
Step 4 of 4: 4-hydroxy-tetrahydrodipicolinate reductase (EC 1.17.1.8). Genes: dapB (EUBELI_01588, C4Z2K4)
  (S)-2,3,4,5-tetrahydrodipicolinate + NAD(+) + H2O = (2S,4S)-4-hydroxy-2,3,4,5-tetrahydrodipicolinate + NADH + H(+) [RHEA:35323]
  (S)-2,3,4,5-tetrahydrodipicolinate + NADP(+) + H2O = (2S,4S)-4-hydroxy-2,3,4,5-tetrahydrodipicolinate + NADPH + H(+) [RHEA:35331]

Sub-pathway: DL-2,6-diaminopimelate from LL-2,6-diaminopimelate
Step 1 of 1: diaminopimelate epimerase (EC 5.1.1.7). Genes: dapF (EUBELI_00433, C4Z3I0)
  (2S,6S)-2,6-diaminopimelate = meso-2,6-diaminopimelate [RHEA:15393]

Pathway: L-lysine biosynthesis via DAP pathway (amino-acid biosynthesis) in Lachnospira eligens ATCC 27750.
